# Cell cycle organisation > DNA replication

Organism: Brassica rapa
Source: MapMan bin assignment (PLAZA 5.0)

Cell cycle organisation > DNA replication > preinitiation (33):
BraA04t18557Z, BraA03t13606Z, BraA05t19176Z, BraA06t27467Z, BraA10t44315Z, BraA07t29988Z, BraA02t08002Z, BraA01t00849Z, BraA05t19805Z, BraA04t16223Z, BraA03t14352Z, BraA03t13715Z, BraA03t11830Z, BraA02t08176Z, BraA05t20376Z, BraA08t34696Z, BraA10t43348Z, BraA03t11020Z, BraSC36t46098Z, BraA09t35937Z, BraA09t39524Z, BraA08t32632Z, BraA06t27339Z, BraA03t12307Z, BraA09t40177Z,
BraA02t06039Z, BraA10t42845Z, BraA09t35812Z, BraA05t21931Z, BraA06t27577Z, BraA04t16222Z, BraA09t40455Z, BraA09t38238Z

Cell cycle organisation > DNA replication > initiation (11):
BraA02t07366Z BraA03t12302Z BraA07t30299Z BraA03t13534Z BraA03t12920Z BraA03t13648Z BraA04t18498Z BraA05t22721Z BraA03t11952Z BraA07t28514Z BraA06t26778Z

Cell cycle organisation > DNA replication > elongation (33):
BraA04t17145Z BraA07t30444Z BraA02t06501Z BraA06t24869Z BraA08t34817Z BraA02t05635Z BraA09t37781Z BraA01t01006Z BraA02t07148Z BraA06t23864Z BraA02t06478Z BraA03t11882Z BraA06t23736Z BraA09t37000Z BraA02t08352Z BraA02t07945Z BraA07t29411Z BraA06t26658Z BraA05t20496Z BraA04t17490Z BraA03t13794Z BraA01t04606Z BraA02t08851Z BraA04t18658Z BraA09t36368Z
BraA09t41985Z BraA07t28419Z BraA07t30887Z BraA07t31897Z BraA06t26010Z BraA03t14263Z BraA07t29539Z BraA03t09704Z

Cell cycle organisation > DNA replication > maturation (8):
- BraA01t01146Z
- BraA03t14319Z
- BraA04t17544Z
- BraA05t19661Z
- BraA06t23726Z
- BraA06t26613Z
- BraA09t41917Z
- BraA09t41940Z

Cell cycle organisation > DNA replication > telomere replication (25):
BraA01t00432Z, BraA01t02872Z, BraA01t04128Z, BraA03t11283Z, BraA05t22490Z, BraA05t22997Z, BraA06t24388Z, BraA06t24491Z, BraA06t26839Z, BraA07t30651Z, BraA07t31435Z, BraA08t32163Z, BraA08t35466Z, BraA08t35483Z, BraA09t36075Z, BraA09t37672Z, BraA09t38510Z, BraA09t42009Z, BraA10t42867Z, BraA10t43633Z, BraA10t43746Z, BraA10t44297Z, BraA10t44518Z, BraA10t45047Z, BraA10t45353Z

Cell cycle organisation > DNA replication > endoreduplication (2):
BraA10t45327Z BraA05t21683Z

Identifier: 13.2
Parent bin: Cell cycle organisation
Child terms with annotated genes: Cell cycle organisation > DNA replication > preinitiation (33); Cell cycle organisation > DNA replication > initiation (11); Cell cycle organisation > DNA replication > elongation (33); Cell cycle organisation > DNA replication > maturation (8); Cell cycle organisation > DNA replication > telomere replication (25); Cell cycle organisation > DNA replication > endoreduplication (2)
